# Lipid metabolism > fatty acid biosynthesis > acetyl-CoA carboxylation > polymeric acetyl-CoA carboxylase complex > carboxyltransferase subunit beta

Organism: Brassica oleracea
Source: MapMan bin assignment (PLAZA 5.0)

Genes assigned to this bin (3):
- BolSC35t60752H
- BolSC47t61099H
- BolSC35t60644H

Identifier: 5.1.3.2.2
Parent bin: Lipid metabolism > fatty acid biosynthesis > acetyl-CoA carboxylation > polymeric acetyl-CoA carboxylase complex
